Organism: Alkalicaulis satelles. Proteins placed by automatic annotation (unreviewed entries).

Sub-pathway: L-glutamate from L-proline
Step 2 of 2: L-glutamate gamma-semialdehyde dehydrogenase (EC 1.2.1.88); proline dehydrogenase (EC 1.5.5.2). Genes: putA (F1654_08130, A0A5M6ZJ89)
  L-glutamate 5-semialdehyde + NAD(+) + H2O = L-glutamate + NADH + 2 H(+) [RHEA:30235]
  L-proline + a quinone = (S)-1-pyrroline-5-carboxylate + a quinol + H(+) [RHEA:23784]

Pathway: L-proline degradation into L-glutamate (amino-acid degradation) in Alkalicaulis satelles.
